Organism: Alcanivorax sediminis. Proteins placed by automatic annotation (unreviewed entries).

Member: 3-deoxy-8-phosphooctulonate synthase (EC 2.5.1.55). Genes: kdsA (GFN93_12910, A0A6N7LUK3)
  D-arabinose 5-phosphate + phosphoenolpyruvate + H2O = 3-deoxy-alpha-D-manno-2-octulosonate-8-phosphate + phosphate [RHEA:14053]
Member: Kdo2-lipid IVA acyltransferase (EC 2.3.1.241). Genes: lpxL (GFN93_05545, A0A6N7LU22)
  an alpha-Kdo-(2->4)-alpha-Kdo-(2->6)-lipid IVA + a fatty acyl-[ACP] = an alpha-Kdo-(2->4)-alpha-Kdo-(2->6)-(acyl)-lipid IVA + holo-[ACP] [RHEA:69396]

Pathway: lipopolysaccharide biosynthesis (bacterial outer membrane biogenesis) in Alcanivorax sediminis.
